Organism: Sus scrofa

Receptors in cell-cell communication lists:
- NPFFR1: listed by ConnectomeDB2025; inferred from the human pair; PMID 23911743
- NPFFR2: listed by ConnectomeDB2025; inferred from the human pair; PMID 23911743
- QRFPR: listed by ConnectomeDB2025; inferred from the human pair; PMID 12714592, 38897996

Ligand: QRFP